Glycine and Serine Metabolism in Devosia enhydra ATCC 23634
Subsystem of EMBL GEMs Devosia enhydra ATCC 23634, a genome-scale metabolic model of Devosia enhydra ATCC 23634. It holds 9 reactions and 12 genes.
The model file names no subsystems; reactions are grouped by the subsystem or pathway that their identifiers have in BiGG, VMH, KEGG or MetaCyc, so a group may be only a fragment of its pathway.

- L-Alanine + Glyoxylate <-> Glycine + Pyruvate in the cytosol. Alanine glyoxylate aminotransferase  irreversible (EC 2.6.1.44), encoded by WP_072341477.1.
- L-Serine + 5,6,7,8-Tetrahydrofolate <-> Glycine + H2O + 5,10-Methylenetetrahydrofolate in the cytosol. Glycine hydroxymethyltransferase, reversible (EC 2.1.2.1), encoded by WP_072338769.1.
- Acetyl-CoA + Glycine <-> L-2-Amino-3-oxobutanoate + CoA in the cytosol. Glycine C-acetyltransferase (EC 2.3.1.37), encoded by WP_072338631.1.
- ATP + (R)-Glycerate -> D-Glycerate 2-phosphate + ADP + H+ in the cytosol. Glycerate kinase (EC 2.7.1.31), encoded by WP_072346019.1.
- 3-Phospho-D-glycerate + NAD+ -> 3-Phosphohydroxypyruvate + H+ + NADH in the cytosol. Phosphoglycerate dehydrogenase (EC 1.1.1.95), encoded by WP_072340897.1 or WP_072344210.1 or WP_084603323.1.
- 3-Phosphohydroxypyruvate + L-Glutamate -> 2-Oxoglutarate + O-Phospho-L-serine in the cytosol. Phosphoserine transaminase (EC 2.6.1.52), encoded by WP_072340901.1.
- H2O + O-Phospho-L-serine -> Phosphate + L-Serine in the cytosol. Phosphoserine phosphatase (L-serine) (EC 3.1.3.3), encoded by WP_084603279.1.
- L-Serine -> Ammonium + Pyruvate in the cytosol. L-serine deaminase (EC 4.3.1.19), encoded by WP_072340530.1 or WP_072341264.1.
- NAD+ + L-Threonine -> L-2-Amino-3-oxobutanoate + H+ + NADH in the cytosol. L-threonine dehydrogenase (EC 1.1.1.103), encoded by WP_072338632.1.

Genes: WP_072341477.1, WP_072338769.1, WP_072338631.1, WP_072346019.1, WP_072340897.1, WP_072344210.1, WP_084603323.1, WP_072340901.1, WP_084603279.1, WP_072340530.1, WP_072341264.1, WP_072338632.1